Tricarboxylic acid cycle in Targowskia paracuniculus

Class: Carbohydrate metabolism. Proteins placed by automatic annotation (unreviewed entries).

Sub-pathway: (S)-malate from fumarate
Step 1 of 1: fumarate hydratase (EC 4.2.1.2). Genes: fumC (B0187_08765, A0A1T0AQJ8)
  (S)-malate = fumarate + H2O [RHEA:12460]

Sub-pathway: oxaloacetate from (S)-malate (quinone route)
Step 1 of 1: malate dehydrogenase (quinone) (EC 1.1.5.4). Genes: mqo (B0187_00505, A0A1T0AVT4)
  (S)-malate + a quinone = a quinol + oxaloacetate [RHEA:46012]

Sub-pathway: isocitrate from oxaloacetate
Step 1 of 2: citrate synthase (unknown stereospecificity) (EC 2.3.3.16); citrate (Si)-synthase (EC 2.3.3.1). Genes: B0187_01555 (A0A1T0AUX2)
  oxaloacetate + acetyl-CoA + H2O = citrate + CoA + H(+) [RHEA:16845]
Step 2 of 2: aconitate hydratase (EC 4.2.1.3); 2-methylisocitrate dehydratase (EC 4.2.1.99). Genes: B0187_01560 (A0A1T0AV08)
  citrate = D-threo-isocitrate [RHEA:10336]
  (2S,3R)-3-hydroxybutane-1,2,3-tricarboxylate = 2-methyl-cis-aconitate + H2O [RHEA:17941]

Sub-pathway: succinate from succinyl-CoA (ligase route)
Step 1 of 1: succinate--CoA ligase (ADP-forming) (EC 6.2.1.5); succinate--CoA ligase (GDP-forming) (EC 6.2.1.4). Genes: sucC (B0187_03610, A0A1T0ATM9), sucD (B0187_03615, A0A1T0AU81)
  succinate + ATP + CoA = succinyl-CoA + ADP + phosphate [RHEA:17661]
  GTP + succinate + CoA = succinyl-CoA + GDP + phosphate [RHEA:22120]
